Pyridoxal phosphate biosynthesis in Flaviflexus salsibiostraticola KCTC 33148

Genome GCF_003952265.1 (Actinomycetota); 3 of 8 orthologous groups present.

- dxs, Deoxyxylulose-5-phosphate synthase (COG1154; EC 2.2.1.7): EJO69_RS01810 (WP_211331469.1, 641 aa)
  D-glyceraldehyde 3-phosphate + pyruvate + H(+) = 1-deoxy-D-xylulose 5-phosphate + CO2
- pdxH, Pyridoxine/pyridoxamine 5'-phosphate oxidase (COG0259; EC 1.4.3.5): EJO69_RS04200 (WP_126039615.1, 218 aa)
  (1) pyridoxamine 5'-phosphate + O2 + H2O = pyridoxal 5'-phosphate + H2O2 + NH4(+). (2) pyridoxine 5'-phosphate + O2 = pyridoxal 5'-phosphate + H2O2
- SNZ1, Pyridoxal 5'-phosphate synthase subunit PdxS (COG0214; EC 4.3.3.6): EJO69_RS00855 (WP_126037934.1, 303 aa)
  aldehydo-D-ribose 5-phosphate + D-glyceraldehyde 3-phosphate + L-glutamine = pyridoxal 5'-phosphate + L-glutamate + phosphate + 3 H2O + H(+)
Not found in this genome: PdxB (COG1052), pdxA (COG1995), pdxJ (COG0854), pdxK (COG2240), SNZ2 (COG0311)
